A KEGG organism pathway
Organism: Hibiscus syriacus (Rose-of-Sharon) (Eukaryotes > Plants > Eudicots > Mallow family)
Projected from a reference pathway through KEGG orthologs, so not all of it need apply to this organism.

## Genes
* 120162068: chlorophyll a-b binding protein 6, chloroplastic-like [K08907]
* 120114821: photosystem I chlorophyll a/b-binding protein 6, chloroplastic-like [K08908]
* 120118013: chlorophyll a-b binding protein 7, chloroplastic [K08908]
* 120145425: chlorophyll a-b binding protein 7, chloroplastic-like [K08908]
* 120167809: photosystem I chlorophyll a/b-binding protein 6, chloroplastic-like [K08908]
* 120211570: chlorophyll a-b binding protein 7, chloroplastic-like [K08908]
* 120133157: photosystem I chlorophyll a/b-binding protein 3-1, chloroplastic [K08909]
* 120139086: photosystem I chlorophyll a/b-binding protein 3-1, chloroplastic-like [K08909]
* 120177358: photosystem I chlorophyll a/b-binding protein 3-1, chloroplastic-like [K08909]
* 120118318: chlorophyll a-b binding protein 4, chloroplastic-like [K08910]
* 120162793: chlorophyll a-b binding protein 4, chloroplastic-like [K08910]
* 120165078: chlorophyll a-b binding protein 4, chloroplastic [K08910]
* 120199111: chlorophyll a-b binding protein P4, chloroplastic-like [K08910]
* 120198661: photosystem I chlorophyll a/b-binding protein 5, chloroplastic-like [K08911]
* 120131690: chlorophyll a-b binding protein of LHCII type 1-like [K08912]
* 120147323: chlorophyll a-b binding protein 3C, chloroplastic-like [K08912]
* 120169696: chlorophyll a-b binding protein of LHCII type 1-like [K08912]
* 120170865: chlorophyll a-b binding protein of LHCII type 1-like [K08912]
* 120190740: chlorophyll a-b binding protein of LHCII type 1-like [K08912]
* 120194943: chlorophyll a-b binding protein of LHCII type 1-like [K08912]
* 120196326: chlorophyll a-b binding protein of LHCII type 1-like [K08912]
* 120205989: chlorophyll a-b binding protein of LHCII type 1 [K08912]
* 120216861: chlorophyll a-b binding protein of LHCII type 1-like [K08912]
* 120218175: chlorophyll a-b binding protein of LHCII type 1-like [K08912]
* 120127074: chlorophyll a-b binding protein 151, chloroplastic-like [K08913]
* 120131083: chlorophyll a-b binding protein 151, chloroplastic-like [K08913]
* 120152211: chlorophyll a-b binding protein 151, chloroplastic [K08913]
* 120153370: chlorophyll a-b binding protein 151, chloroplastic-like [K08913]
* 120164573: chlorophyll a-b binding protein 151, chloroplastic-like [K08913]
* 120142238: chlorophyll a-b binding protein 13, chloroplastic-like [K08914]
* 120143462: chlorophyll a-b binding protein 3, chloroplastic-like [K08914]
* 120143987: chlorophyll a-b binding protein 13, chloroplastic-like [K08914]
* 120159180: chlorophyll a-b binding protein 13, chloroplastic-like [K08914]
* 120167583: chlorophyll a-b binding protein 13, chloroplastic [K08914]
* 120179429: chlorophyll a-b binding protein 13, chloroplastic-like [K08914]
* 120205254: chlorophyll a-b binding protein 13, chloroplastic-like [K08914]
* 120135456: chlorophyll a-b binding protein CP29.1, chloroplastic isoform X1 [K08915]
* 120138621: chlorophyll a-b binding protein CP29.3, chloroplastic-like [K08915]
* 120147052: chlorophyll a-b binding protein CP29.3, chloroplastic-like [K08915]
* 120196146: chlorophyll a-b binding protein CP29.3, chloroplastic-like [K08915]
* 120198500: chlorophyll a-b binding protein CP29.1, chloroplastic-like [K08915]
* 120213510: LOW QUALITY PROTEIN: chlorophyll a-b binding protein CP29.3, chloroplastic-like [K08915]
* 120154347: chlorophyll a-b binding protein CP26, chloroplastic [K08916]
* 120180482: chlorophyll a-b binding protein CP26, chloroplastic-like [K08916]
* 120199048: chlorophyll a-b binding protein CP26, chloroplastic-like [K08916]
* 120150867: chlorophyll a-b binding protein CP24 10A, chloroplastic-like [K08917]
* 120171735: chlorophyll a-b binding protein CP24 10A, chloroplastic-like [K08917]
* 120175517: chlorophyll a-b binding protein CP24 10A, chloroplastic-like [K08917]
* 120178012: chlorophyll a-b binding protein CP24 10A, chloroplastic-like [K08917]
* 120207664: chlorophyll a-b binding protein CP24 10A, chloroplastic [K08917]
* 120214955: chlorophyll a-b binding protein CP24 10A, chloroplastic-like [K08917]
* 120142959: chlorophyll a-b binding protein 7, chloroplastic-like [K14172]
* 120200370: chlorophyll a-b binding protein 7, chloroplastic-like [K14172]

The pathway described above: Photosynthesis - antenna proteins - Hibiscus syriacus (Rose-of-Sharon)
KEGG pathway hsyr00196
Class: Metabolism > Energy metabolism
